A KEGG organism pathway
Organism: Mycolicibacterium goodii (Prokaryotes > Bacteria > Actinomycetota > Mycolicibacterium)
Projected from a reference pathway through KEGG orthologs, so not all of it need apply to this organism.

Reaction sequence 1
Step 1: Acetyl-[acyl-carrier protein] + Malonyl-[acyl-carrier protein] => Acetoacetyl-[acp]. Acetyl-[acyl-carrier protein] + Malonyl-[acyl-carrier protein] <=> Acetoacetyl-[acp] + CO2 + Acyl-carrier protein (R04355, EC 2.3.1.-). Catalysed by fatty acid synthase, bacteria type: AFA91_16775.
Step 2: Acetoacetyl-[acp] <=> (3R)-3-Hydroxybutanoyl-[acyl-carrier protein]. (3R)-3-Hydroxybutanoyl-[acyl-carrier protein] + NADP+ <=> Acetoacetyl-[acp] + NADPH + H+ (R04533, EC 1.1.1.100, 2.3.1.-). Catalysed by 3-oxoacyl-[acyl-carrier protein] reductase: AFA91_01460, AFA91_01800, AFA91_02120, AFA91_02965, AFA91_06305, AFA91_06435, AFA91_08130, fabG (AFA91_08805), AFA91_09445, AFA91_09675, AFA91_16365, AFA91_16435, AFA91_18315, AFA91_18355, AFA91_26225, AFA91_27520, AFA91_28250, AFA91_28905, AFA91_31665, AFA91_31670, AFA91_32730; fatty acid synthase, bacteria type: AFA91_16775.
Step 3: (3R)-3-Hydroxybutanoyl-[acyl-carrier protein] <=> But-2-enoyl-[acyl-carrier protein]. (3R)-3-Hydroxybutanoyl-[acyl-carrier protein] <=> But-2-enoyl-[acyl-carrier protein] + H2O (R04428, EC 2.3.1.-). Catalysed by fatty acid synthase, bacteria type: AFA91_16775.
Step 4: But-2-enoyl-[acyl-carrier protein] <=> Butyryl-[acp]. Butyryl-[acp] + NAD+ <=> But-2-enoyl-[acyl-carrier protein] + NADH + H+ (R04429, EC 2.3.1.-). Catalysed by fatty acid synthase, bacteria type: AFA91_16775.
Step 5: Butyryl-[acp] + Malonyl-[acyl-carrier protein] => 3-Oxohexanoyl-[acp]. Butyryl-[acp] + Malonyl-[acyl-carrier protein] <=> 3-Oxohexanoyl-[acp] + CO2 + Acyl-carrier protein (R04952, EC 2.3.1.-). Catalysed by fatty acid synthase, bacteria type: AFA91_16775.
Step 6: 3-Oxohexanoyl-[acp] <=> (3R)-3-Hydroxyhexanoyl-[acyl-carrier protein]. (3R)-3-Hydroxyhexanoyl-[acyl-carrier protein] + NADP+ <=> 3-Oxohexanoyl-[acp] + NADPH + H+ (R04953, EC 1.1.1.100, 2.3.1.-). Catalysed by 3-oxoacyl-[acyl-carrier protein] reductase: AFA91_01460, AFA91_01800, AFA91_02120, AFA91_02965, AFA91_06305, AFA91_06435, AFA91_08130, fabG, AFA91_09445, AFA91_09675, AFA91_16365, AFA91_16435, AFA91_18315, AFA91_18355, AFA91_26225, AFA91_27520, AFA91_28250, AFA91_28905, AFA91_31665, AFA91_31670, AFA91_32730; fatty acid synthase, bacteria type: AFA91_16775.
Step 7: (3R)-3-Hydroxyhexanoyl-[acyl-carrier protein] <=> trans-Hex-2-enoyl-[acp]. (3R)-3-Hydroxyhexanoyl-[acyl-carrier protein] <=> trans-Hex-2-enoyl-[acp] + H2O (R04954, EC 2.3.1.-). Catalysed by fatty acid synthase, bacteria type: AFA91_16775.
Step 8: trans-Hex-2-enoyl-[acp] <=> Hexanoyl-[acp]. Hexanoyl-[acp] + NAD+ <=> trans-Hex-2-enoyl-[acp] + NADH + H+ (R04955, EC 2.3.1.-). Catalysed by fatty acid synthase, bacteria type: AFA91_16775.
Step 9: Hexanoyl-[acp] + Malonyl-[acyl-carrier protein] => 3-Oxooctanoyl-[acp]. Hexanoyl-[acp] + Malonyl-[acyl-carrier protein] <=> 3-Oxooctanoyl-[acp] + CO2 + Acyl-carrier protein (R04957, EC 2.3.1.-). Catalysed by fatty acid synthase, bacteria type: AFA91_16775.
Step 10: 3-Oxooctanoyl-[acp] <=> (3R)-3-Hydroxyoctanoyl-[acyl-carrier protein]. (3R)-3-Hydroxyoctanoyl-[acyl-carrier protein] + NADP+ <=> 3-Oxooctanoyl-[acp] + NADPH + H+ (R04536, EC 1.1.1.100, 2.3.1.-). Catalysed by 3-oxoacyl-[acyl-carrier protein] reductase: AFA91_01460, AFA91_01800, AFA91_02120, AFA91_02965, AFA91_06305, AFA91_06435, AFA91_08130, fabG, AFA91_09445, AFA91_09675, AFA91_16365, AFA91_16435, AFA91_18315, AFA91_18355, AFA91_26225, AFA91_27520, AFA91_28250, AFA91_28905, AFA91_31665, AFA91_31670, AFA91_32730; fatty acid synthase, bacteria type: AFA91_16775.
Step 11: (3R)-3-Hydroxyoctanoyl-[acyl-carrier protein] <=> trans-Oct-2-enoyl-[acp]. (3R)-3-Hydroxyoctanoyl-[acyl-carrier protein] <=> trans-Oct-2-enoyl-[acp] + H2O (R04537, EC 2.3.1.-). Catalysed by fatty acid synthase, bacteria type: AFA91_16775.
Step 12: trans-Oct-2-enoyl-[acp] <=> Octanoyl-[acp]. Octanoyl-[acp] + NAD+ <=> trans-Oct-2-enoyl-[acp] + NADH + H+ (R04958, EC 2.3.1.-). Catalysed by fatty acid synthase, bacteria type: AFA91_16775.
Step 13: Octanoyl-[acp] + Malonyl-[acyl-carrier protein] => 3-Oxodecanoyl-[acp]. Octanoyl-[acp] + Malonyl-[acyl-carrier protein] <=> 3-Oxodecanoyl-[acp] + CO2 + Acyl-carrier protein (R04960, EC 2.3.1.-). Catalysed by fatty acid synthase, bacteria type: AFA91_16775.
Step 14: 3-Oxodecanoyl-[acp] <=> (3R)-3-Hydroxydecanoyl-[acyl-carrier protein]. (3R)-3-Hydroxydecanoyl-[acyl-carrier protein] + NADP+ <=> 3-Oxodecanoyl-[acp] + NADPH (R04534, EC 1.1.1.100, 2.3.1.-). Catalysed by 3-oxoacyl-[acyl-carrier protein] reductase: AFA91_01460, AFA91_01800, AFA91_02120, AFA91_02965, AFA91_06305, AFA91_06435, AFA91_08130, fabG, AFA91_09445, AFA91_09675, AFA91_16365, AFA91_16435, AFA91_18315, AFA91_18355, AFA91_26225, AFA91_27520, AFA91_28250, AFA91_28905, AFA91_31665, AFA91_31670, AFA91_32730; fatty acid synthase, bacteria type: AFA91_16775.
Step 15: (3R)-3-Hydroxydecanoyl-[acyl-carrier protein] <=> trans-Dec-2-enoyl-[acp]. (3R)-3-Hydroxydecanoyl-[acyl-carrier protein] <=> trans-Dec-2-enoyl-[acp] + H2O (R04535, EC 2.3.1.-). Catalysed by fatty acid synthase, bacteria type: AFA91_16775.
Step 16: trans-Dec-2-enoyl-[acp] <=> Decanoyl-[acp]. Decanoyl-[acp] + NAD+ <=> trans-Dec-2-enoyl-[acp] + NADH + H+ (R04961, EC 2.3.1.-). Catalysed by fatty acid synthase, bacteria type: AFA91_16775.
Step 17: Decanoyl-[acp] + Malonyl-[acyl-carrier protein] => 3-Oxododecanoyl-[acp]. Decanoyl-[acp] + Malonyl-[acyl-carrier protein] <=> 3-Oxododecanoyl-[acp] + CO2 + Acyl-carrier protein (R04963, EC 2.3.1.-). Catalysed by fatty acid synthase, bacteria type: AFA91_16775.
Step 18: 3-Oxododecanoyl-[acp] <=> (3R)-3-Hydroxydodecanoyl-[acyl-carrier protein]. (3R)-3-Hydroxydodecanoyl-[acyl-carrier protein] + NADP+ <=> 3-Oxododecanoyl-[acp] + NADPH + H+ (R04964, EC 1.1.1.100, 2.3.1.-). Catalysed by 3-oxoacyl-[acyl-carrier protein] reductase: AFA91_01460, AFA91_01800, AFA91_02120, AFA91_02965, AFA91_06305, AFA91_06435, AFA91_08130, fabG, AFA91_09445, AFA91_09675, AFA91_16365, AFA91_16435, AFA91_18315, AFA91_18355, AFA91_26225, AFA91_27520, AFA91_28250, AFA91_28905, AFA91_31665, AFA91_31670, AFA91_32730; fatty acid synthase, bacteria type: AFA91_16775.
Step 19: (3R)-3-Hydroxydodecanoyl-[acyl-carrier protein] <=> trans-Dodec-2-enoyl-[acp]. (3R)-3-Hydroxydodecanoyl-[acyl-carrier protein] <=> trans-Dodec-2-enoyl-[acp] + H2O (R04965, EC 2.3.1.-). Catalysed by fatty acid synthase, bacteria type: AFA91_16775.
Step 20: trans-Dodec-2-enoyl-[acp] <=> Dodecanoyl-[acyl-carrier protein]. Dodecanoyl-[acyl-carrier protein] + NAD+ <=> trans-Dodec-2-enoyl-[acp] + NADH + H+ (R04724, EC 2.3.1.-). Catalysed by fatty acid synthase, bacteria type: AFA91_16775.
Step 21: Dodecanoyl-[acyl-carrier protein] + Malonyl-[acyl-carrier protein] => 3-Oxotetradecanoyl-[acp]. Dodecanoyl-[acyl-carrier protein] + Malonyl-[acyl-carrier protein] <=> 3-Oxotetradecanoyl-[acp] + CO2 + Acyl-carrier protein (R04726, EC 2.3.1.-). Catalysed by fatty acid synthase, bacteria type: AFA91_16775.
Step 22: 3-Oxotetradecanoyl-[acp] <=> (3R)-3-Hydroxytetradecanoyl-[acyl-carrier protein]. (3R)-3-Hydroxytetradecanoyl-[acyl-carrier protein] + NADP+ <=> 3-Oxotetradecanoyl-[acp] + NADPH + H+ (R04566, EC 1.1.1.100, 2.3.1.-). Catalysed by 3-oxoacyl-[acyl-carrier protein] reductase: AFA91_01460, AFA91_01800, AFA91_02120, AFA91_02965, AFA91_06305, AFA91_06435, AFA91_08130, fabG, AFA91_09445, AFA91_09675, AFA91_16365, AFA91_16435, AFA91_18315, AFA91_18355, AFA91_26225, AFA91_27520, AFA91_28250, AFA91_28905, AFA91_31665, AFA91_31670, AFA91_32730; fatty acid synthase, bacteria type: AFA91_16775.
Step 23: (3R)-3-Hydroxytetradecanoyl-[acyl-carrier protein] <=> trans-Tetradec-2-enoyl-[acp]. (3R)-3-Hydroxytetradecanoyl-[acyl-carrier protein] <=> trans-Tetradec-2-enoyl-[acp] + H2O (R04568, EC 2.3.1.-). Catalysed by fatty acid synthase, bacteria type: AFA91_16775.
Step 24: trans-Tetradec-2-enoyl-[acp] <=> Tetradecanoyl-[acp]. Tetradecanoyl-[acp] + NAD+ <=> trans-Tetradec-2-enoyl-[acp] + NADH + H+ (R04966, EC 2.3.1.-). Catalysed by fatty acid synthase, bacteria type: AFA91_16775.
Step 25: Tetradecanoyl-[acp] + Malonyl-[acyl-carrier protein] => 3-Oxohexadecanoyl-[acp]. Tetradecanoyl-[acp] + Malonyl-[acyl-carrier protein] <=> 3-Oxohexadecanoyl-[acp] + CO2 + Acyl-carrier protein (R04968, EC 2.3.1.-). Catalysed by fatty acid synthase, bacteria type: AFA91_16775.
Step 26: 3-Oxohexadecanoyl-[acp] <=> (3R)-3-Hydroxypalmitoyl-[acyl-carrier protein]. (3R)-3-Hydroxypalmitoyl-[acyl-carrier protein] + NADP+ <=> 3-Oxohexadecanoyl-[acp] + NADPH + H+ (R04543, EC 1.1.1.100, 2.3.1.-). Catalysed by 3-oxoacyl-[acyl-carrier protein] reductase: AFA91_01460, AFA91_01800, AFA91_02120, AFA91_02965, AFA91_06305, AFA91_06435, AFA91_08130, fabG, AFA91_09445, AFA91_09675, AFA91_16365, AFA91_16435, AFA91_18315, AFA91_18355, AFA91_26225, AFA91_27520, AFA91_28250, AFA91_28905, AFA91_31665, AFA91_31670, AFA91_32730; fatty acid synthase, bacteria type: AFA91_16775.
Step 27: (3R)-3-Hydroxypalmitoyl-[acyl-carrier protein] <=> trans-Hexadec-2-enoyl-[acp]. (3R)-3-Hydroxypalmitoyl-[acyl-carrier protein] <=> trans-Hexadec-2-enoyl-[acp] + H2O (R04544, EC 2.3.1.-). Catalysed by fatty acid synthase, bacteria type: AFA91_16775.
Step 28: trans-Hexadec-2-enoyl-[acp] <=> Hexadecanoyl-[acp]. Hexadecanoyl-[acp] + NAD+ <=> trans-Hexadec-2-enoyl-[acp] + NADH + H+ (R04969, EC 2.3.1.-). Catalysed by fatty acid synthase, bacteria type: AFA91_16775.

Reaction sequence 2
Step 1: Acetyl-CoA <=> Malonyl-CoA. ATP + Acetyl-CoA + HCO3- <=> ADP + Orthophosphate + Malonyl-CoA (R00742, EC 6.4.1.2). Catalysed by acetyl-CoA carboxylase biotin carboxyl carrier protein: AFA91_29375; acetyl-CoA/propionyl-CoA/long-chain acyl-CoA carboxylase, biotin carboxylase, biotin carboxyl carrier protein: AFA91_29945; acetyl-CoA/propionyl-CoA carboxylase carboxyl transferase subunit: AFA91_18460.
Step 2: Malonyl-CoA => Malonyl-[acyl-carrier protein]. Malonyl-CoA + Acyl-carrier protein <=> CoA + Malonyl-[acyl-carrier protein] (R01626, EC 2.3.1.39, 2.3.1.-). Catalysed by [acyl-carrier-protein] S-malonyltransferase: AFA91_18480, AFA91_32080; fatty acid synthase, bacteria type: AFA91_16775.
Step 3: From the substrate of step 1: Acetyl-CoA => Acetyl-[acyl-carrier protein]. Acetyl-CoA + Acyl-carrier protein <=> CoA + Acetyl-[acyl-carrier protein] (R01624, EC 2.3.1.-). Catalysed by fatty acid synthase, bacteria type: AFA91_16775.
Step 4: Acetyl-[acyl-carrier protein] + Malonyl-[acyl-carrier protein] => Acetoacetyl-[acp]. Reaction R04355 (AFA91_16775), as in step 1 of reaction sequence 1.
- Alternative to steps 3-4: Acetyl-CoA + Malonyl-[acyl-carrier protein] => Acetoacetyl-[acp]. Acetyl-CoA + Malonyl-[acyl-carrier protein] <=> Acetoacetyl-[acp] + CoA + CO2 (R10707, EC 2.3.1.180). Catalysed by 3-oxoacyl-[acyl-carrier-protein] synthase III: AFA91_31445.

Further reactions
- Hexadecanoic acid => Palmitoyl-CoA. ATP + Hexadecanoic acid + CoA <=> AMP + Palmitoyl-CoA + Diphosphate (R01280, EC 6.2.1.3). Catalysed by long-chain-fatty-acid---CoA ligase: AFA91_18835.
- 3-Oxoacyl-[acyl-carrier protein] <=> (3R)-3-Hydroxyacyl-[acyl-carrier protein]. (3R)-3-Hydroxyacyl-[acyl-carrier protein] + NADP+ <=> 3-Oxoacyl-[acyl-carrier protein] + NADPH + H+ (R02767, EC 1.1.1.100). Catalysed by 3-oxoacyl-[acyl-carrier protein] reductase: AFA91_01460, AFA91_01800, AFA91_02120, AFA91_02965, AFA91_06305, AFA91_06435, AFA91_08130, fabG, AFA91_09445, AFA91_09675, AFA91_16365, AFA91_16435, AFA91_18315, AFA91_18355, AFA91_26225, AFA91_27520, AFA91_28250, AFA91_28905, AFA91_31665, AFA91_31670, AFA91_32730.
- Hexadecanoyl-[acp] + Malonyl-[acyl-carrier protein] => 3-Oxostearoyl-[acp]. Hexadecanoyl-[acp] + Malonyl-[acyl-carrier protein] <=> 3-Oxostearoyl-[acp] + Acyl-carrier protein + CO2 (R07762, EC 2.3.1.-). Catalysed by fatty acid synthase, bacteria type: AFA91_16775.
- 3-Oxostearoyl-[acp] <=> (3R)-3-Hydroxyoctadecanoyl-[acyl-carrier protein]. 3-Oxostearoyl-[acp] + NADPH + H+ <=> (3R)-3-Hydroxyoctadecanoyl-[acyl-carrier protein] + NADP+ (R07763, EC 1.1.1.100, 2.3.1.-). Catalysed by 3-oxoacyl-[acyl-carrier protein] reductase: AFA91_01460, AFA91_01800, AFA91_02120, AFA91_02965, AFA91_06305, AFA91_06435, AFA91_08130, fabG, AFA91_09445, AFA91_09675, AFA91_16365, AFA91_16435, AFA91_18315, AFA91_18355, AFA91_26225, AFA91_27520, AFA91_28250, AFA91_28905, AFA91_31665, AFA91_31670, AFA91_32730; fatty acid synthase, bacteria type: AFA91_16775.
- (3R)-3-Hydroxyoctadecanoyl-[acyl-carrier protein] <=> (2E)-Octadecenoyl-[acp]. (3R)-3-Hydroxyoctadecanoyl-[acyl-carrier protein] <=> (2E)-Octadecenoyl-[acp] + H2O (R07764, EC 2.3.1.-). Catalysed by fatty acid synthase, bacteria type: AFA91_16775.
- (2E)-Octadecenoyl-[acp] <=> Octadecanoyl-[acyl-carrier protein]. (2E)-Octadecenoyl-[acp] + NADH + H+ <=> Octadecanoyl-[acyl-carrier protein] + NAD+ (R07765, EC 2.3.1.-). Catalysed by fatty acid synthase, bacteria type: AFA91_16775.
- Octadecanoyl-[acyl-carrier protein] => Oleoyl-[acyl-carrier protein]. Octadecanoyl-[acyl-carrier protein] + 2 Reduced ferredoxin + Oxygen + 2 H+ <=> Oleoyl-[acyl-carrier protein] + 2 Oxidized ferredoxin + 2 H2O (R03370, EC 1.14.19.2). Catalysed by acyl-[acyl-carrier protein] desaturase: AFA91_11765; acyl-[acyl-carrier protein] desaturase: AFA91_14385.
- Hexadecanoyl-[acp] => Hexadecenoyl-[acyl-carrier protein]. Hexadecanoyl-[acp] + 2 Reduced ferredoxin + Oxygen + 2 H+ <=> Hexadecenoyl-[acyl-carrier protein] + 2 Oxidized ferredoxin + 2 H2O (R08161, EC 1.14.19.2). Catalysed by acyl-[acyl-carrier protein] desaturase: AFA91_11765; acyl-[acyl-carrier protein] desaturase: AFA91_14385.
- Hexadecanoyl-[acp] => Palmitoyl-CoA. Hexadecanoyl-[acp] + CoA <=> Palmitoyl-CoA + Acyl-carrier protein (R10700, EC 2.3.1.-). Catalysed by fatty acid synthase, bacteria type: AFA91_16775.
- Long-chain fatty acid => Long-chain acyl-CoA. ATP + Long-chain fatty acid + CoA <=> AMP + Diphosphate + Long-chain acyl-CoA (R00390, EC 6.2.1.3). Catalysed by long-chain-fatty-acid---CoA ligase: AFA91_18835.
- Malonyl-CoA + Acetyl-CoA => Long-chain acyl-CoA. Acetyl-CoA + n Malonyl-CoA + n NADPH + n NADH + 2n H+ <=> Long-chain acyl-CoA + n CoA + n CO2 + n NADP+ + n NAD+ + n H2O (R12328, EC 2.3.1.-). Catalysed by fatty acid synthase, bacteria type: AFA91_16775.

Other genes on the map
- AFA91_18475: acyl carrier protein [K02078]
- AFA91_28485: acyl carrier protein [K02078]
- AFA91_10725: short-chain dehydrogenase [K28220; EC 1.1.-.-]

Name of this pathway: Fatty acid biosynthesis - Mycolicibacterium goodii
KEGG pathway mgo00061
Class: Metabolism > Lipid metabolism

Modules complete in this genome
- beta-Oxidation, acyl-CoA synthesis (M00086)
- Fatty acid biosynthesis, initiation (M00082)
- Fatty acid biosynthesis, elongation (M00083)
